Organism: Olea europaea
Source: MapMan bin assignment (PLAZA 5.0)

DASS family (8):
Oeu015665.1, Oeu000259.1, Oeu015879.1, Oeu043296.1, Oeu052872.1, Oeu025866.1, Oeu063321.1, Oeu019239.1

Putative silicon efflux transporter (2):
Oeu004118.1, Oeu004125.1

Proton:sodium cation antiporter (2):
Oeu037243.1, Oeu044290.1

Phosphate transporter (9):
Oeu044396.1, Oeu054544.1, Oeu024117.2, Oeu055241.1, Oeu027409.1, Oeu021070.1, Oeu021069.1, Oeu020668.3, Oeu041862.2

MapMan bin: Solute transport > carrier-mediated transport > IT superfamily
Identifier: 24.2.7
Parent bin: Solute transport > carrier-mediated transport
Child terms with annotated genes: Solute transport > carrier-mediated transport > IT superfamily > DASS family (8); Solute transport > carrier-mediated transport > IT superfamily > putative silicon efflux transporter (LSI2) (2); Solute transport > carrier-mediated transport > IT superfamily > proton:sodium cation antiporter (NHD) (2); Solute transport > carrier-mediated transport > IT superfamily > phosphate transporter (PHO) (9)
